A KEGG organism pathway
Organism: Heyndrickxia vini (Prokaryotes > Bacteria > Bacilli > Heyndrickxia)
The steps and any description are KEGG's general ones. This genome's genes are matched to them by orthology.
Only part of this genome's gene assignments is listed here.

Interactions and regulation (reference wiring, genes placed by orthology):
I5776_06780 [iscS]/I5776_07500 [iscS]/I5776_07680 [iscS] activates I5776_09420 [TST].
moaD binds I5776_14640 [moeB].
moaD activates I5776_14635 [MOCS2B]/I5776_20245 [MOCS2B].
I5776_06780 [iscS]/I5776_07500 [iscS]/I5776_07680 [iscS] activates I5776_14640 [moeB].
I5776_06780 [iscS]/I5776_07500 [iscS]/I5776_07680 [iscS] activates thiI.

Genes:
mnmA (I5776_07685): tRNA 2-thiouridine(34) synthase MnmA [K00566; EC 2.8.1.13]
I5776_09420: sulfurtransferase [K01011; EC 2.8.1.1, 2.8.1.2]
thiI (I5776_06785): tRNA 4-thiouridine(8) synthase ThiI [K03151; EC 2.8.1.4]
I5776_14635: molybdenum cofactor biosynthesis protein MoaE [K03635; EC 2.8.1.12]
I5776_20245: molybdenum cofactor biosynthesis protein MoaE [K03635; EC 2.8.1.12]
moaD (I5776_14630): sulfur-carrier protein [K03636]
moaC (I5776_19540): cyclic pyranopterin monophosphate synthase MoaC [K03637; EC 4.6.1.17]
I5776_06860: MogA\/MoaB family molybdenum cofactor biosynthesis protein [K03638; EC 2.7.7.75]
moaA (I5776_14645): GTP 3',8-cyclase MoaA [K03639; EC 4.1.99.22]
I5776_06780: cysteine desulfurase [K04487; EC 2.8.1.7]
I5776_07500: IscS subfamily cysteine desulfurase [K04487; EC 2.8.1.7]
I5776_07680: cysteine desulfurase [K04487; EC 2.8.1.7]
I5776_14640: molybdopterin-synthase adenylyltransferase MoeB [K21029; EC 2.7.7.80]

Name of this pathway: Sulfur relay system - Heyndrickxia vini
KEGG pathway bvj04122
Class: Genetic Information Processing > Folding, sorting and degradation
